GAPFILLING (hanpo-GEM): Phosphatidylinositol signaling system (part 2 of 2)
Organism: Ogataea polymorpha
199 reactions and 17 genes.

105. PI 3-P phosphatase (1-18:0, 2-18:1), Golgi membrane (r_3142), EC 3.1.3.-
   H2O + 1-phosphatidyl-1D-myo-inositol 3-phosphate (1-18:0, 2-18:1) => phosphate + 1-phosphatidyl-1D-myo-inositol (1-18:0, 2-18:1)  (Golgi membrane)
   Genes: Hanpo2_82309
   Note: Included by getModelFromHomology

106. phosphatidylinositol 4-kinase (1-18:0, 2-18:1), Golgi membrane (r_2842), EC 2.7.1.67
   ATP + 1-phosphatidyl-1D-myo-inositol (1-18:0, 2-18:1) => H+ + ADP + 1-phosphatidyl-1D-myo-inositol 4-phosphate (1-18:0, 2-18:1)  (Golgi membrane)
   Genes: (Hanpo2_101073 and Hanpo2_15090) or Hanpo2_15090 or Hanpo2_17481
   Note: Included by getModelFromHomology

107. PI 4-P phosphatase (1-18:0, 2-18:1), Golgi membrane (r_3174), EC 3.1.3.-
   H2O + 1-phosphatidyl-1D-myo-inositol 4-phosphate (1-18:0, 2-18:1) => phosphate + 1-phosphatidyl-1D-myo-inositol (1-18:0, 2-18:1)  (Golgi membrane)
   Genes: Hanpo2_82309
   Note: Included by getModelFromHomology

108. PI 3-P phosphatase (1-18:1, 2-18:1), Golgi membrane (r_3143), EC 3.1.3.-
   H2O + 1-phosphatidyl-1D-myo-inositol 3-phosphate (1-18:1, 2-18:1) => phosphate + 1-phosphatidyl-1D-myo-inositol (1-18:1, 2-18:1)  (Golgi membrane)
   Genes: Hanpo2_82309
   Note: Included by getModelFromHomology

109. phosphatidylinositol 4-kinase (1-18:1, 2-18:1), Golgi membrane (r_2843), EC 2.7.1.67
   ATP + 1-phosphatidyl-1D-myo-inositol (1-18:1, 2-18:1) => H+ + ADP + 1-phosphatidyl-1D-myo-inositol 4-phosphate (1-18:1, 2-18:1)  (Golgi membrane)
   Genes: (Hanpo2_101073 and Hanpo2_15090) or Hanpo2_15090 or Hanpo2_17481
   Note: Included by getModelFromHomology

110. PI 4-P phosphatase (1-18:1, 2-18:1), Golgi membrane (r_3175), EC 3.1.3.-
   H2O + 1-phosphatidyl-1D-myo-inositol 4-phosphate (1-18:1, 2-18:1) => phosphate + 1-phosphatidyl-1D-myo-inositol (1-18:1, 2-18:1)  (Golgi membrane)
   Genes: Hanpo2_82309
   Note: Included by getModelFromHomology

111. PI 4-P phosphatase (1-16:0, 2-16:1), ER membrane (r_3160), EC 3.1.3.-
   H2O + 1-phosphatidyl-1D-myo-inositol 4-phosphate (1-16:0, 2-16:1) => phosphate + 1-phosphatidyl-1D-myo-inositol (1-16:0, 2-16:1)  (endoplasmic reticulum membrane)
   Genes: Hanpo2_82309
   Note: Included by getModelFromHomology

112. PI 4-P phosphatase (1-16:1, 2-16:1), ER membrane (r_3161), EC 3.1.3.-
   H2O + 1-phosphatidyl-1D-myo-inositol 4-phosphate (1-16:1, 2-16:1) => phosphate + 1-phosphatidyl-1D-myo-inositol (1-16:1, 2-16:1)  (endoplasmic reticulum membrane)
   Genes: Hanpo2_82309
   Note: Included by getModelFromHomology

113. PI 4-P phosphatase (1-18:0, 2-16:1), ER membrane (r_3162), EC 3.1.3.-
   H2O + 1-phosphatidyl-1D-myo-inositol 4-phosphate (1-18:0, 2-16:1) => phosphate + 1-phosphatidyl-1D-myo-inositol (1-18:0, 2-16:1)  (endoplasmic reticulum membrane)
   Genes: Hanpo2_82309
   Note: Included by getModelFromHomology

114. PI 4-P phosphatase (1-18:1, 2-16:1), ER membrane (r_3163), EC 3.1.3.-
   H2O + 1-phosphatidyl-1D-myo-inositol 4-phosphate (1-18:1, 2-16:1) => phosphate + 1-phosphatidyl-1D-myo-inositol (1-18:1, 2-16:1)  (endoplasmic reticulum membrane)
   Genes: Hanpo2_82309
   Note: Included by getModelFromHomology

115. PI 4-P phosphatase (1-16:0, 2-18:1), ER membrane (r_3164), EC 3.1.3.-
   H2O + 1-phosphatidyl-1D-myo-inositol 4-phosphate (1-16:0, 2-18:1) => phosphate + 1-phosphatidyl-1D-myo-inositol (1-16:0, 2-18:1)  (endoplasmic reticulum membrane)
   Genes: Hanpo2_82309
   Note: Included by getModelFromHomology

116. PI 4-P phosphatase (1-16:1, 2-18:1), ER membrane (r_3165), EC 3.1.3.-
   H2O + 1-phosphatidyl-1D-myo-inositol 4-phosphate (1-16:1, 2-18:1) => phosphate + 1-phosphatidyl-1D-myo-inositol (1-16:1, 2-18:1)  (endoplasmic reticulum membrane)
   Genes: Hanpo2_82309
   Note: Included by getModelFromHomology

117. PI 4-P phosphatase (1-18:0, 2-18:1), ER membrane (r_3166), EC 3.1.3.-
   H2O + 1-phosphatidyl-1D-myo-inositol 4-phosphate (1-18:0, 2-18:1) => phosphate + 1-phosphatidyl-1D-myo-inositol (1-18:0, 2-18:1)  (endoplasmic reticulum membrane)
   Genes: Hanpo2_82309
   Note: Included by getModelFromHomology

118. PI 4-P phosphatase (1-18:1, 2-18:1), ER membrane (r_3167), EC 3.1.3.-
   H2O + 1-phosphatidyl-1D-myo-inositol 4-phosphate (1-18:1, 2-18:1) => phosphate + 1-phosphatidyl-1D-myo-inositol (1-18:1, 2-18:1)  (endoplasmic reticulum membrane)
   Genes: Hanpo2_82309
   Note: Included by getModelFromHomology

119. PI 3,5-P2 phosphatase (1-16:0, 2-16:1), cell envelope (r_3176), EC 3.1.3.-, 3.1.3.36
   H2O + 1-phosphatidyl-1D-myo-inositol 3,5-bisphosphate (1-16:0, 2-16:1) => 1-phosphatidyl-1D-myo-inositol 3-phosphate (1-16:0, 2-16:1) + phosphate  (cell envelope)
   Genes: Hanpo2_17384 or Hanpo2_92152
   Note: Included by getModelFromHomology

120. PI 3-P phosphatase (1-16:0, 2-16:1), cell envelope (r_3112), EC 3.1.3.-, 3.1.3.36
   H2O + 1-phosphatidyl-1D-myo-inositol 3-phosphate (1-16:0, 2-16:1) => 1-phosphatidyl-1D-myo-inositol (1-16:0, 2-16:1) + phosphate  (cell envelope)
   Genes: Hanpo2_17384 or Hanpo2_92152
   Note: Included by getModelFromHomology

121. phosphatidylinositol 4-kinase (1-16:0, 2-16:1), cell envelope (r_2820), EC 2.7.1.67
   ATP + 1-phosphatidyl-1D-myo-inositol (1-16:0, 2-16:1) => H+ + ADP + 1-phosphatidyl-1D-myo-inositol 4-phosphate (1-16:0, 2-16:1)  (cell envelope)
   Genes: Hanpo2_13110 or Hanpo2_15090 or Hanpo2_17481
   Note: Included by getModelFromHomology

122. PI 4-P 5-kinase (1-16:0, 2-16:1), cell envelope (r_2868), EC 2.7.1.68
   ATP + 1-phosphatidyl-1D-myo-inositol 4-phosphate (1-16:0, 2-16:1) => H+ + ADP + 1-phosphatidyl-1D-myo-inositol 4,5-bisphosphate (1-16:0, 2-16:1)  (cell envelope)
   Genes: Hanpo2_45305
   Note: Included by getModelFromHomology

123. PI 4,5-P2 phosphatase (1-16:0, 2-16:1), cell envelope (r_3192), EC 3.1.3.-, 3.1.3.36
   1-phosphatidyl-1D-myo-inositol 4,5-bisphosphate (1-16:0, 2-16:1) + H2O => 1-phosphatidyl-1D-myo-inositol 4-phosphate (1-16:0, 2-16:1) + phosphate  (cell envelope)
   Genes: Hanpo2_17384 or Hanpo2_92152
   Note: Included by getModelFromHomology

124. PI 4-P phosphatase (1-16:0, 2-16:1), cell envelope (r_3144), EC 3.1.3.-, 3.1.3.36
   1-phosphatidyl-1D-myo-inositol 4-phosphate (1-16:0, 2-16:1) + H2O => 1-phosphatidyl-1D-myo-inositol (1-16:0, 2-16:1) + phosphate  (cell envelope)
   Genes: Hanpo2_17384 or Hanpo2_92152
   Note: Included by getModelFromHomology

125. PI 3,5-P2 phosphatase (1-16:1, 2-16:1), cell envelope (r_3177), EC 3.1.3.-, 3.1.3.36
   H2O + 1-phosphatidyl-1D-myo-inositol 3,5-bisphosphate (1-16:1, 2-16:1) => phosphate + 1-phosphatidyl-1D-myo-inositol 3-phosphate (1-16:1, 2-16:1)  (cell envelope)
   Genes: Hanpo2_17384 or Hanpo2_92152
   Note: Included by getModelFromHomology

126. PI 3-P phosphatase (1-16:1, 2-16:1), cell envelope (r_3113), EC 3.1.3.-, 3.1.3.36
   H2O + 1-phosphatidyl-1D-myo-inositol 3-phosphate (1-16:1, 2-16:1) => 1-phosphatidyl-1D-myo-inositol (1-16:1, 2-16:1) + phosphate  (cell envelope)
   Genes: Hanpo2_17384 or Hanpo2_92152
   Note: Included by getModelFromHomology

127. phosphatidylinositol 4-kinase (1-16:1, 2-16:1), cell envelope (r_2821), EC 2.7.1.67
   ATP + 1-phosphatidyl-1D-myo-inositol (1-16:1, 2-16:1) => H+ + ADP + 1-phosphatidyl-1D-myo-inositol 4-phosphate (1-16:1, 2-16:1)  (cell envelope)
   Genes: Hanpo2_13110 or Hanpo2_15090 or Hanpo2_17481
   Note: Included by getModelFromHomology

128. PI 4-P 5-kinase (1-16:1, 2-16:1), cell envelope (r_2869), EC 2.7.1.68
   ATP + 1-phosphatidyl-1D-myo-inositol 4-phosphate (1-16:1, 2-16:1) => H+ + ADP + 1-phosphatidyl-1D-myo-inositol 4,5-bisphosphate (1-16:1, 2-16:1)  (cell envelope)
   Genes: Hanpo2_45305
   Note: Included by getModelFromHomology

129. PI 4,5-P2 phosphatase (1-16:1, 2-16:1), cell envelope (r_3193), EC 3.1.3.-, 3.1.3.36
   1-phosphatidyl-1D-myo-inositol 4,5-bisphosphate (1-16:1, 2-16:1) + H2O => 1-phosphatidyl-1D-myo-inositol 4-phosphate (1-16:1, 2-16:1) + phosphate  (cell envelope)
   Genes: Hanpo2_17384 or Hanpo2_92152
   Note: Included by getModelFromHomology

130. PI 4-P phosphatase (1-16:1, 2-16:1), cell envelope (r_3145), EC 3.1.3.-, 3.1.3.36
   1-phosphatidyl-1D-myo-inositol 4-phosphate (1-16:1, 2-16:1) + H2O => 1-phosphatidyl-1D-myo-inositol (1-16:1, 2-16:1) + phosphate  (cell envelope)
   Genes: Hanpo2_17384 or Hanpo2_92152
   Note: Included by getModelFromHomology

131. PI 3,5-P2 phosphatase (1-18:0, 2-16:1), cell envelope (r_3178), EC 3.1.3.-, 3.1.3.36
   H2O + 1-phosphatidyl-1D-myo-inositol 3,5-bisphosphate (1-18:0, 2-16:1) => phosphate + 1-phosphatidyl-1D-myo-inositol 3-phosphate (1-18:0, 2-16:1)  (cell envelope)
   Genes: Hanpo2_17384 or Hanpo2_92152
   Note: Included by getModelFromHomology

132. PI 3-P phosphatase (1-18:0, 2-16:1), cell envelope (r_3114), EC 3.1.3.-, 3.1.3.36
   H2O + 1-phosphatidyl-1D-myo-inositol 3-phosphate (1-18:0, 2-16:1) => 1-phosphatidyl-1D-myo-inositol (1-18:0, 2-16:1) + phosphate  (cell envelope)
   Genes: Hanpo2_17384 or Hanpo2_92152
   Note: Included by getModelFromHomology

133. phosphatidylinositol 4-kinase (1-18:0, 2-16:1), cell envelope (r_2822), EC 2.7.1.67
   ATP + 1-phosphatidyl-1D-myo-inositol (1-18:0, 2-16:1) => H+ + ADP + 1-phosphatidyl-1D-myo-inositol 4-phosphate (1-18:0, 2-16:1)  (cell envelope)
   Genes: Hanpo2_13110 or Hanpo2_15090 or Hanpo2_17481
   Note: Included by getModelFromHomology

134. PI 4-P 5-kinase (1-18:0, 2-16:1), cell envelope (r_2870), EC 2.7.1.68
   ATP + 1-phosphatidyl-1D-myo-inositol 4-phosphate (1-18:0, 2-16:1) => H+ + ADP + 1-phosphatidyl-1D-myo-inositol 4,5-bisphosphate (1-18:0, 2-16:1)  (cell envelope)
   Genes: Hanpo2_45305
   Note: Included by getModelFromHomology

135. PI 4,5-P2 phosphatase (1-18:0, 2-16:1), cell envelope (r_3194), EC 3.1.3.-, 3.1.3.36
   1-phosphatidyl-1D-myo-inositol 4,5-bisphosphate (1-18:0, 2-16:1) + H2O => 1-phosphatidyl-1D-myo-inositol 4-phosphate (1-18:0, 2-16:1) + phosphate  (cell envelope)
   Genes: Hanpo2_17384 or Hanpo2_92152
   Note: Included by getModelFromHomology

136. PI 4-P phosphatase (1-18:0, 2-16:1), cell envelope (r_3146), EC 3.1.3.-, 3.1.3.36
   1-phosphatidyl-1D-myo-inositol 4-phosphate (1-18:0, 2-16:1) + H2O => 1-phosphatidyl-1D-myo-inositol (1-18:0, 2-16:1) + phosphate  (cell envelope)
   Genes: Hanpo2_17384 or Hanpo2_92152
   Note: Included by getModelFromHomology

137. PI 3,5-P2 phosphatase (1-18:1, 2-16:1), cell envelope (r_3179), EC 3.1.3.-, 3.1.3.36
   H2O + 1-phosphatidyl-1D-myo-inositol 3,5-bisphosphate (1-18:1, 2-16:1) => phosphate + 1-phosphatidyl-1D-myo-inositol 3-phosphate (1-18:1, 2-16:1)  (cell envelope)
   Genes: Hanpo2_17384 or Hanpo2_92152
   Note: Included by getModelFromHomology

138. PI 3-P phosphatase (1-18:1, 2-16:1), cell envelope (r_3115), EC 3.1.3.-, 3.1.3.36
   H2O + 1-phosphatidyl-1D-myo-inositol 3-phosphate (1-18:1, 2-16:1) => 1-phosphatidyl-1D-myo-inositol (1-18:1, 2-16:1) + phosphate  (cell envelope)
   Genes: Hanpo2_17384 or Hanpo2_92152
   Note: Included by getModelFromHomology

139. phosphatidylinositol 4-kinase (1-18:1, 2-16:1), cell envelope (r_2823), EC 2.7.1.67
   ATP + 1-phosphatidyl-1D-myo-inositol (1-18:1, 2-16:1) => H+ + ADP + 1-phosphatidyl-1D-myo-inositol 4-phosphate (1-18:1, 2-16:1)  (cell envelope)
   Genes: Hanpo2_13110 or Hanpo2_15090 or Hanpo2_17481
   Note: Included by getModelFromHomology

140. PI 4-P 5-kinase (1-18:1, 2-16:1), cell envelope (r_2871), EC 2.7.1.68
   ATP + 1-phosphatidyl-1D-myo-inositol 4-phosphate (1-18:1, 2-16:1) => H+ + ADP + 1-phosphatidyl-1D-myo-inositol 4,5-bisphosphate (1-18:1, 2-16:1)  (cell envelope)
   Genes: Hanpo2_45305
   Note: Included by getModelFromHomology

141. PI 4,5-P2 phosphatase (1-18:1, 2-16:1), cell envelope (r_3195), EC 3.1.3.-, 3.1.3.36
   1-phosphatidyl-1D-myo-inositol 4,5-bisphosphate (1-18:1, 2-16:1) + H2O => 1-phosphatidyl-1D-myo-inositol 4-phosphate (1-18:1, 2-16:1) + phosphate  (cell envelope)
   Genes: Hanpo2_17384 or Hanpo2_92152
   Note: Included by getModelFromHomology

142. PI 4-P phosphatase (1-18:1, 2-16:1), cell envelope (r_3147), EC 3.1.3.-, 3.1.3.36
   1-phosphatidyl-1D-myo-inositol 4-phosphate (1-18:1, 2-16:1) + H2O => 1-phosphatidyl-1D-myo-inositol (1-18:1, 2-16:1) + phosphate  (cell envelope)
   Genes: Hanpo2_17384 or Hanpo2_92152
   Note: Included by getModelFromHomology

143. PI 3,5-P2 phosphatase (1-16:0, 2-18:1), cell envelope (r_3180), EC 3.1.3.-, 3.1.3.36
   H2O + 1-phosphatidyl-1D-myo-inositol 3,5-bisphosphate (1-16:0, 2-18:1) => phosphate + 1-phosphatidyl-1D-myo-inositol 3-phosphate (1-16:0, 2-18:1)  (cell envelope)
   Genes: Hanpo2_17384 or Hanpo2_92152
   Note: Included by getModelFromHomology

144. PI 3-P phosphatase (1-16:0, 2-18:1), cell envelope (r_3116), EC 3.1.3.-, 3.1.3.36
   H2O + 1-phosphatidyl-1D-myo-inositol 3-phosphate (1-16:0, 2-18:1) => 1-phosphatidyl-1D-myo-inositol (1-16:0, 2-18:1) + phosphate  (cell envelope)
   Genes: Hanpo2_17384 or Hanpo2_92152
   Note: Included by getModelFromHomology

145. phosphatidylinositol 4-kinase (1-16:0, 2-18:1), cell envelope (r_2824), EC 2.7.1.67
   ATP + 1-phosphatidyl-1D-myo-inositol (1-16:0, 2-18:1) => H+ + ADP + 1-phosphatidyl-1D-myo-inositol 4-phosphate (1-16:0, 2-18:1)  (cell envelope)
   Genes: Hanpo2_13110 or Hanpo2_15090 or Hanpo2_17481
   Note: Included by getModelFromHomology

146. PI 4-P 5-kinase (1-16:0, 2-18:1), cell envelope (r_2872), EC 2.7.1.68
   ATP + 1-phosphatidyl-1D-myo-inositol 4-phosphate (1-16:0, 2-18:1) => H+ + ADP + 1-phosphatidyl-1D-myo-inositol 4,5-bisphosphate (1-16:0, 2-18:1)  (cell envelope)
   Genes: Hanpo2_45305
   Note: Included by getModelFromHomology

147. PI 4,5-P2 phosphatase (1-16:0, 2-18:1), cell envelope (r_3196), EC 3.1.3.-, 3.1.3.36
   1-phosphatidyl-1D-myo-inositol 4,5-bisphosphate (1-16:0, 2-18:1) + H2O => 1-phosphatidyl-1D-myo-inositol 4-phosphate (1-16:0, 2-18:1) + phosphate  (cell envelope)
   Genes: Hanpo2_17384 or Hanpo2_92152
   Note: Included by getModelFromHomology

148. PI 4-P phosphatase (1-16:0, 2-18:1), cell envelope (r_3148), EC 3.1.3.-, 3.1.3.36
   1-phosphatidyl-1D-myo-inositol 4-phosphate (1-16:0, 2-18:1) + H2O => 1-phosphatidyl-1D-myo-inositol (1-16:0, 2-18:1) + phosphate  (cell envelope)
   Genes: Hanpo2_17384 or Hanpo2_92152
   Note: Included by getModelFromHomology

149. PI 3,5-P2 phosphatase (1-16:1, 2-18:1), cell envelope (r_3181), EC 3.1.3.-, 3.1.3.36
   H2O + 1-phosphatidyl-1D-myo-inositol 3,5-bisphosphate (1-16:1, 2-18:1) => phosphate + 1-phosphatidyl-1D-myo-inositol 3-phosphate (1-16:1, 2-18:1)  (cell envelope)
   Genes: Hanpo2_17384 or Hanpo2_92152
   Note: Included by getModelFromHomology

150. PI 3-P phosphatase (1-16:1, 2-18:1), cell envelope (r_3117), EC 3.1.3.-, 3.1.3.36
   H2O + 1-phosphatidyl-1D-myo-inositol 3-phosphate (1-16:1, 2-18:1) => 1-phosphatidyl-1D-myo-inositol (1-16:1, 2-18:1) + phosphate  (cell envelope)
   Genes: Hanpo2_17384 or Hanpo2_92152
   Note: Included by getModelFromHomology

151. phosphatidylinositol 4-kinase (1-16:1, 2-18:1), cell envelope (r_2825), EC 2.7.1.67
   ATP + 1-phosphatidyl-1D-myo-inositol (1-16:1, 2-18:1) => H+ + ADP + 1-phosphatidyl-1D-myo-inositol 4-phosphate (1-16:1, 2-18:1)  (cell envelope)
   Genes: Hanpo2_13110 or Hanpo2_15090 or Hanpo2_17481
   Note: Included by getModelFromHomology

152. PI 4-P 5-kinase (1-16:1, 2-18:1), cell envelope (r_2873), EC 2.7.1.68
   ATP + 1-phosphatidyl-1D-myo-inositol 4-phosphate (1-16:1, 2-18:1) => H+ + ADP + 1-phosphatidyl-1D-myo-inositol 4,5-bisphosphate (1-16:1, 2-18:1)  (cell envelope)
   Genes: Hanpo2_45305
   Note: Included by getModelFromHomology

153. PI 4,5-P2 phosphatase (1-16:1, 2-18:1), cell envelope (r_3197), EC 3.1.3.-, 3.1.3.36
   1-phosphatidyl-1D-myo-inositol 4,5-bisphosphate (1-16:1, 2-18:1) + H2O => 1-phosphatidyl-1D-myo-inositol 4-phosphate (1-16:1, 2-18:1) + phosphate  (cell envelope)
   Genes: Hanpo2_17384 or Hanpo2_92152
   Note: Included by getModelFromHomology

154. PI 4-P phosphatase (1-16:1, 2-18:1), cell envelope (r_3149), EC 3.1.3.-, 3.1.3.36
   1-phosphatidyl-1D-myo-inositol 4-phosphate (1-16:1, 2-18:1) + H2O => 1-phosphatidyl-1D-myo-inositol (1-16:1, 2-18:1) + phosphate  (cell envelope)
   Genes: Hanpo2_17384 or Hanpo2_92152
   Note: Included by getModelFromHomology

155. PI 3,5-P2 phosphatase (1-18:0, 2-18:1), cell envelope (r_3182), EC 3.1.3.-, 3.1.3.36
   H2O + 1-phosphatidyl-1D-myo-inositol 3,5-bisphosphate (1-18:0, 2-18:1) => phosphate + 1-phosphatidyl-1D-myo-inositol 3-phosphate (1-18:0, 2-18:1)  (cell envelope)
   Genes: Hanpo2_17384 or Hanpo2_92152
   Note: Included by getModelFromHomology

156. PI 3-P phosphatase (1-18:0, 2-18:1), cell envelope (r_3118), EC 3.1.3.-, 3.1.3.36
   H2O + 1-phosphatidyl-1D-myo-inositol 3-phosphate (1-18:0, 2-18:1) => 1-phosphatidyl-1D-myo-inositol (1-18:0, 2-18:1) + phosphate  (cell envelope)
   Genes: Hanpo2_17384 or Hanpo2_92152
   Note: Included by getModelFromHomology

157. phosphatidylinositol 4-kinase (1-18:0, 2-18:1), cell envelope (r_2826), EC 2.7.1.67
   ATP + 1-phosphatidyl-1D-myo-inositol (1-18:0, 2-18:1) => H+ + ADP + 1-phosphatidyl-1D-myo-inositol 4-phosphate (1-18:0, 2-18:1)  (cell envelope)
   Genes: Hanpo2_13110 or Hanpo2_15090 or Hanpo2_17481
   Note: Included by getModelFromHomology

158. PI 4-P 5-kinase (1-18:0, 2-18:1), cell envelope (r_2874), EC 2.7.1.68
   ATP + 1-phosphatidyl-1D-myo-inositol 4-phosphate (1-18:0, 2-18:1) => H+ + ADP + 1-phosphatidyl-1D-myo-inositol 4,5-bisphosphate (1-18:0, 2-18:1)  (cell envelope)
   Genes: Hanpo2_45305
   Note: Included by getModelFromHomology

159. PI 4,5-P2 phosphatase (1-18:0, 2-18:1), cell envelope (r_3198), EC 3.1.3.-, 3.1.3.36
   1-phosphatidyl-1D-myo-inositol 4,5-bisphosphate (1-18:0, 2-18:1) + H2O => 1-phosphatidyl-1D-myo-inositol 4-phosphate (1-18:0, 2-18:1) + phosphate  (cell envelope)
   Genes: Hanpo2_17384 or Hanpo2_92152
   Note: Included by getModelFromHomology

160. PI 4-P phosphatase (1-18:0, 2-18:1), cell envelope (r_3150), EC 3.1.3.-, 3.1.3.36
   1-phosphatidyl-1D-myo-inositol 4-phosphate (1-18:0, 2-18:1) + H2O => 1-phosphatidyl-1D-myo-inositol (1-18:0, 2-18:1) + phosphate  (cell envelope)
   Genes: Hanpo2_17384 or Hanpo2_92152
   Note: Included by getModelFromHomology

161. PI 3,5-P2 phosphatase (1-18:1, 2-18:1), cell envelope (r_3183), EC 3.1.3.-, 3.1.3.36
   H2O + 1-phosphatidyl-1D-myo-inositol 3,5-bisphosphate (1-18:1, 2-18:1) => phosphate + 1-phosphatidyl-1D-myo-inositol 3-phosphate (1-18:1, 2-18:1)  (cell envelope)
   Genes: Hanpo2_17384 or Hanpo2_92152
   Note: Included by getModelFromHomology

162. PI 3-P phosphatase (1-18:1, 2-18:1), cell envelope (r_3119), EC 3.1.3.-, 3.1.3.36
   H2O + 1-phosphatidyl-1D-myo-inositol 3-phosphate (1-18:1, 2-18:1) => 1-phosphatidyl-1D-myo-inositol (1-18:1, 2-18:1) + phosphate  (cell envelope)
   Genes: Hanpo2_17384 or Hanpo2_92152
   Note: Included by getModelFromHomology

163. phosphatidylinositol 4-kinase (1-18:1, 2-18:1), cell envelope (r_2827), EC 2.7.1.67
   ATP + 1-phosphatidyl-1D-myo-inositol (1-18:1, 2-18:1) => H+ + ADP + 1-phosphatidyl-1D-myo-inositol 4-phosphate (1-18:1, 2-18:1)  (cell envelope)
   Genes: Hanpo2_13110 or Hanpo2_15090 or Hanpo2_17481
   Note: Included by getModelFromHomology

164. PI 4-P 5-kinase (1-18:1, 2-18:1), cell envelope (r_2875), EC 2.7.1.68
   ATP + 1-phosphatidyl-1D-myo-inositol 4-phosphate (1-18:1, 2-18:1) => H+ + ADP + 1-phosphatidyl-1D-myo-inositol 4,5-bisphosphate (1-18:1, 2-18:1)  (cell envelope)
   Genes: Hanpo2_45305
   Note: Included by getModelFromHomology

165. PI 4,5-P2 phosphatase (1-18:1, 2-18:1), cell envelope (r_3199), EC 3.1.3.-, 3.1.3.36
   1-phosphatidyl-1D-myo-inositol 4,5-bisphosphate (1-18:1, 2-18:1) + H2O => 1-phosphatidyl-1D-myo-inositol 4-phosphate (1-18:1, 2-18:1) + phosphate  (cell envelope)
   Genes: Hanpo2_17384 or Hanpo2_92152
   Note: Included by getModelFromHomology

166. PI 4-P phosphatase (1-18:1, 2-18:1), cell envelope (r_3151), EC 3.1.3.-, 3.1.3.36
   1-phosphatidyl-1D-myo-inositol 4-phosphate (1-18:1, 2-18:1) + H2O => 1-phosphatidyl-1D-myo-inositol (1-18:1, 2-18:1) + phosphate  (cell envelope)
   Genes: Hanpo2_17384 or Hanpo2_92152
   Note: Included by getModelFromHomology

167. PI 3,5-P2 phosphatase (1-16:0, 2-16:1), cytoplasm (r_3184), EC 3.1.3.-, 3.1.3.36
   H2O + 1-phosphatidyl-1D-myo-inositol 3,5-bisphosphate (1-16:0, 2-16:1) => phosphate + 1-phosphatidyl-1D-myo-inositol 3-phosphate (1-16:0, 2-16:1)  (cytoplasm)
   Genes: Hanpo2_17384 or Hanpo2_92152
   Note: Included by getModelFromHomology

168. PI 3-P phosphatase (1-16:0, 2-16:1), cytoplasm (r_3120), EC 3.1.3.-, 3.1.3.36, 3.1.3.64
   H2O + 1-phosphatidyl-1D-myo-inositol 3-phosphate (1-16:0, 2-16:1) => phosphate + 1-phosphatidyl-1D-myo-inositol (1-16:0, 2-16:1)  (cytoplasm)
   Genes: Hanpo2_17384 or Hanpo2_92152 or Hanpo2_94126
   Note: Included by getModelFromHomology

169. PI 3,5-P2 phosphatase (1-16:1, 2-16:1), cytoplasm (r_3185), EC 3.1.3.-, 3.1.3.36
   H2O + 1-phosphatidyl-1D-myo-inositol 3,5-bisphosphate (1-16:1, 2-16:1) => phosphate + 1-phosphatidyl-1D-myo-inositol 3-phosphate (1-16:1, 2-16:1)  (cytoplasm)
   Genes: Hanpo2_17384 or Hanpo2_92152
   Note: Included by getModelFromHomology

170. PI 3-P phosphatase (1-16:1, 2-16:1), cytoplasm (r_3121), EC 3.1.3.-, 3.1.3.36, 3.1.3.64
   H2O + 1-phosphatidyl-1D-myo-inositol 3-phosphate (1-16:1, 2-16:1) => phosphate + 1-phosphatidyl-1D-myo-inositol (1-16:1, 2-16:1)  (cytoplasm)
   Genes: Hanpo2_17384 or Hanpo2_92152 or Hanpo2_94126
   Note: Included by getModelFromHomology

171. PI 3,5-P2 phosphatase (1-18:0, 2-16:1), cytoplasm (r_3186), EC 3.1.3.-, 3.1.3.36
   H2O + 1-phosphatidyl-1D-myo-inositol 3,5-bisphosphate (1-18:0, 2-16:1) => phosphate + 1-phosphatidyl-1D-myo-inositol 3-phosphate (1-18:0, 2-16:1)  (cytoplasm)
   Genes: Hanpo2_17384 or Hanpo2_92152
   Note: Included by getModelFromHomology

172. PI 3-P phosphatase (1-18:0, 2-16:1), cytoplasm (r_3122), EC 3.1.3.-, 3.1.3.36, 3.1.3.64
   H2O + 1-phosphatidyl-1D-myo-inositol 3-phosphate (1-18:0, 2-16:1) => phosphate + 1-phosphatidyl-1D-myo-inositol (1-18:0, 2-16:1)  (cytoplasm)
   Genes: Hanpo2_17384 or Hanpo2_92152 or Hanpo2_94126
   Note: Included by getModelFromHomology

173. PI 3,5-P2 phosphatase (1-18:1, 2-16:1), cytoplasm (r_3187), EC 3.1.3.-, 3.1.3.36
   H2O + 1-phosphatidyl-1D-myo-inositol 3,5-bisphosphate (1-18:1, 2-16:1) => phosphate + 1-phosphatidyl-1D-myo-inositol 3-phosphate (1-18:1, 2-16:1)  (cytoplasm)
   Genes: Hanpo2_17384 or Hanpo2_92152
   Note: Included by getModelFromHomology

174. PI 3-P phosphatase (1-18:1, 2-16:1), cytoplasm (r_3123), EC 3.1.3.-, 3.1.3.36, 3.1.3.64
   H2O + 1-phosphatidyl-1D-myo-inositol 3-phosphate (1-18:1, 2-16:1) => phosphate + 1-phosphatidyl-1D-myo-inositol (1-18:1, 2-16:1)  (cytoplasm)
   Genes: Hanpo2_17384 or Hanpo2_92152 or Hanpo2_94126
   Note: Included by getModelFromHomology

175. PI 3,5-P2 phosphatase (1-16:0, 2-18:1), cytoplasm (r_3188), EC 3.1.3.-, 3.1.3.36
   H2O + 1-phosphatidyl-1D-myo-inositol 3,5-bisphosphate (1-16:0, 2-18:1) => phosphate + 1-phosphatidyl-1D-myo-inositol 3-phosphate (1-16:0, 2-18:1)  (cytoplasm)
   Genes: Hanpo2_17384 or Hanpo2_92152
   Note: Included by getModelFromHomology

176. PI 3-P phosphatase (1-16:0, 2-18:1), cytoplasm (r_3124), EC 3.1.3.-, 3.1.3.36, 3.1.3.64
   H2O + 1-phosphatidyl-1D-myo-inositol 3-phosphate (1-16:0, 2-18:1) => phosphate + 1-phosphatidyl-1D-myo-inositol (1-16:0, 2-18:1)  (cytoplasm)
   Genes: Hanpo2_17384 or Hanpo2_92152 or Hanpo2_94126
   Note: Included by getModelFromHomology

177. PI 3,5-P2 phosphatase (1-16:1, 2-18:1), cytoplasm (r_3189), EC 3.1.3.-, 3.1.3.36
   H2O + 1-phosphatidyl-1D-myo-inositol 3,5-bisphosphate (1-16:1, 2-18:1) => phosphate + 1-phosphatidyl-1D-myo-inositol 3-phosphate (1-16:1, 2-18:1)  (cytoplasm)
   Genes: Hanpo2_17384 or Hanpo2_92152
   Note: Included by getModelFromHomology

178. PI 3-P phosphatase (1-16:1, 2-18:1), cytoplasm (r_3125), EC 3.1.3.-, 3.1.3.36, 3.1.3.64
   H2O + 1-phosphatidyl-1D-myo-inositol 3-phosphate (1-16:1, 2-18:1) => phosphate + 1-phosphatidyl-1D-myo-inositol (1-16:1, 2-18:1)  (cytoplasm)
   Genes: Hanpo2_17384 or Hanpo2_92152 or Hanpo2_94126
   Note: Included by getModelFromHomology

179. PI 3,5-P2 phosphatase (1-18:0, 2-18:1), cytoplasm (r_3190), EC 3.1.3.-, 3.1.3.36
   H2O + 1-phosphatidyl-1D-myo-inositol 3,5-bisphosphate (1-18:0, 2-18:1) => phosphate + 1-phosphatidyl-1D-myo-inositol 3-phosphate (1-18:0, 2-18:1)  (cytoplasm)
   Genes: Hanpo2_17384 or Hanpo2_92152
   Note: Included by getModelFromHomology

180. PI 3-P phosphatase (1-18:0, 2-18:1), cytoplasm (r_3126), EC 3.1.3.-, 3.1.3.36, 3.1.3.64
   H2O + 1-phosphatidyl-1D-myo-inositol 3-phosphate (1-18:0, 2-18:1) => phosphate + 1-phosphatidyl-1D-myo-inositol (1-18:0, 2-18:1)  (cytoplasm)
   Genes: Hanpo2_17384 or Hanpo2_92152 or Hanpo2_94126
   Note: Included by getModelFromHomology

181. PI 3,5-P2 phosphatase (1-18:1, 2-18:1), cytoplasm (r_3191), EC 3.1.3.-, 3.1.3.36
   H2O + 1-phosphatidyl-1D-myo-inositol 3,5-bisphosphate (1-18:1, 2-18:1) => phosphate + 1-phosphatidyl-1D-myo-inositol 3-phosphate (1-18:1, 2-18:1)  (cytoplasm)
   Genes: Hanpo2_17384 or Hanpo2_92152
   Note: Included by getModelFromHomology

182. PI 3-P phosphatase (1-18:1, 2-18:1), cytoplasm (r_3127), EC 3.1.3.-, 3.1.3.36, 3.1.3.64
   H2O + 1-phosphatidyl-1D-myo-inositol 3-phosphate (1-18:1, 2-18:1) => phosphate + 1-phosphatidyl-1D-myo-inositol (1-18:1, 2-18:1)  (cytoplasm)
   Genes: Hanpo2_17384 or Hanpo2_92152 or Hanpo2_94126
   Note: Included by getModelFromHomology

183. PI 4,5-P2 phosphatase (1-16:0, 2-16:1), cytoplasm (r_3200), EC 3.1.3.-, 3.1.3.36
   H2O + 1-phosphatidyl-1D-myo-inositol 4,5-bisphosphate (1-16:0, 2-16:1) => phosphate + 1-phosphatidyl-1D-myo-inositol 4-phosphate (1-16:0, 2-16:1)  (cytoplasm)
   Genes: Hanpo2_17384 or Hanpo2_92152
   Note: Included by getModelFromHomology

184. PI 4-P phosphatase (1-16:0, 2-16:1), cytoplasm (r_3152), EC 3.1.3.-, 3.1.3.36
   H2O + 1-phosphatidyl-1D-myo-inositol 4-phosphate (1-16:0, 2-16:1) => phosphate + 1-phosphatidyl-1D-myo-inositol (1-16:0, 2-16:1)  (cytoplasm)
   Genes: Hanpo2_17384 or Hanpo2_92152
   Note: Included by getModelFromHomology

185. PI 4,5-P2 phosphatase (1-16:1, 2-16:1), cytoplasm (r_3201), EC 3.1.3.-, 3.1.3.36
   H2O + 1-phosphatidyl-1D-myo-inositol 4,5-bisphosphate (1-16:1, 2-16:1) => phosphate + 1-phosphatidyl-1D-myo-inositol 4-phosphate (1-16:1, 2-16:1)  (cytoplasm)
   Genes: Hanpo2_17384 or Hanpo2_92152
   Note: Included by getModelFromHomology

186. PI 4-P phosphatase (1-16:1, 2-16:1), cytoplasm (r_3153), EC 3.1.3.-, 3.1.3.36
   H2O + 1-phosphatidyl-1D-myo-inositol 4-phosphate (1-16:1, 2-16:1) => phosphate + 1-phosphatidyl-1D-myo-inositol (1-16:1, 2-16:1)  (cytoplasm)
   Genes: Hanpo2_17384 or Hanpo2_92152
   Note: Included by getModelFromHomology

187. PI 4,5-P2 phosphatase (1-18:0, 2-16:1), cytoplasm (r_3202), EC 3.1.3.-, 3.1.3.36
   H2O + 1-phosphatidyl-1D-myo-inositol 4,5-bisphosphate (1-18:0, 2-16:1) => phosphate + 1-phosphatidyl-1D-myo-inositol 4-phosphate (1-18:0, 2-16:1)  (cytoplasm)
   Genes: Hanpo2_17384 or Hanpo2_92152
   Note: Included by getModelFromHomology

188. PI 4-P phosphatase (1-18:0, 2-16:1), cytoplasm (r_3154), EC 3.1.3.-, 3.1.3.36
   H2O + 1-phosphatidyl-1D-myo-inositol 4-phosphate (1-18:0, 2-16:1) => phosphate + 1-phosphatidyl-1D-myo-inositol (1-18:0, 2-16:1)  (cytoplasm)
   Genes: Hanpo2_17384 or Hanpo2_92152
   Note: Included by getModelFromHomology

189. PI 4,5-P2 phosphatase (1-18:1, 2-16:1), cytoplasm (r_3203), EC 3.1.3.-, 3.1.3.36
   H2O + 1-phosphatidyl-1D-myo-inositol 4,5-bisphosphate (1-18:1, 2-16:1) => phosphate + 1-phosphatidyl-1D-myo-inositol 4-phosphate (1-18:1, 2-16:1)  (cytoplasm)
   Genes: Hanpo2_17384 or Hanpo2_92152
   Note: Included by getModelFromHomology

190. PI 4-P phosphatase (1-18:1, 2-16:1), cytoplasm (r_3155), EC 3.1.3.-, 3.1.3.36
   H2O + 1-phosphatidyl-1D-myo-inositol 4-phosphate (1-18:1, 2-16:1) => phosphate + 1-phosphatidyl-1D-myo-inositol (1-18:1, 2-16:1)  (cytoplasm)
   Genes: Hanpo2_17384 or Hanpo2_92152
   Note: Included by getModelFromHomology

191. PI 4,5-P2 phosphatase (1-16:0, 2-18:1), cytoplasm (r_3204), EC 3.1.3.-, 3.1.3.36
   H2O + 1-phosphatidyl-1D-myo-inositol 4,5-bisphosphate (1-16:0, 2-18:1) => phosphate + 1-phosphatidyl-1D-myo-inositol 4-phosphate (1-16:0, 2-18:1)  (cytoplasm)
   Genes: Hanpo2_17384 or Hanpo2_92152
   Note: Included by getModelFromHomology

192. PI 4-P phosphatase (1-16:0, 2-18:1), cytoplasm (r_3156), EC 3.1.3.-, 3.1.3.36
   H2O + 1-phosphatidyl-1D-myo-inositol 4-phosphate (1-16:0, 2-18:1) => phosphate + 1-phosphatidyl-1D-myo-inositol (1-16:0, 2-18:1)  (cytoplasm)
   Genes: Hanpo2_17384 or Hanpo2_92152
   Note: Included by getModelFromHomology

193. PI 4,5-P2 phosphatase (1-16:1, 2-18:1), cytoplasm (r_3205), EC 3.1.3.-, 3.1.3.36
   H2O + 1-phosphatidyl-1D-myo-inositol 4,5-bisphosphate (1-16:1, 2-18:1) => phosphate + 1-phosphatidyl-1D-myo-inositol 4-phosphate (1-16:1, 2-18:1)  (cytoplasm)
   Genes: Hanpo2_17384 or Hanpo2_92152
   Note: Included by getModelFromHomology

194. PI 4-P phosphatase (1-16:1, 2-18:1), cytoplasm (r_3157), EC 3.1.3.-, 3.1.3.36
   H2O + 1-phosphatidyl-1D-myo-inositol 4-phosphate (1-16:1, 2-18:1) => phosphate + 1-phosphatidyl-1D-myo-inositol (1-16:1, 2-18:1)  (cytoplasm)
   Genes: Hanpo2_17384 or Hanpo2_92152
   Note: Included by getModelFromHomology

195. PI 4,5-P2 phosphatase (1-18:0, 2-18:1), cytoplasm (r_3206), EC 3.1.3.-, 3.1.3.36
   H2O + 1-phosphatidyl-1D-myo-inositol 4,5-bisphosphate (1-18:0, 2-18:1) => phosphate + 1-phosphatidyl-1D-myo-inositol 4-phosphate (1-18:0, 2-18:1)  (cytoplasm)
   Genes: Hanpo2_17384 or Hanpo2_92152
   Note: Included by getModelFromHomology

196. PI 4-P phosphatase (1-18:0, 2-18:1), cytoplasm (r_3158), EC 3.1.3.-, 3.1.3.36
   H2O + 1-phosphatidyl-1D-myo-inositol 4-phosphate (1-18:0, 2-18:1) => phosphate + 1-phosphatidyl-1D-myo-inositol (1-18:0, 2-18:1)  (cytoplasm)
   Genes: Hanpo2_17384 or Hanpo2_92152
   Note: Included by getModelFromHomology

197. PI 4,5-P2 phosphatase (1-18:1, 2-18:1), cytoplasm (r_3207), EC 3.1.3.-, 3.1.3.36
   H2O + 1-phosphatidyl-1D-myo-inositol 4,5-bisphosphate (1-18:1, 2-18:1) => phosphate + 1-phosphatidyl-1D-myo-inositol 4-phosphate (1-18:1, 2-18:1)  (cytoplasm)
   Genes: Hanpo2_17384 or Hanpo2_92152
   Note: Included by getModelFromHomology

198. PI 4-P phosphatase (1-18:1, 2-18:1), cytoplasm (r_3159), EC 3.1.3.-, 3.1.3.36
   H2O + 1-phosphatidyl-1D-myo-inositol 4-phosphate (1-18:1, 2-18:1) => phosphate + 1-phosphatidyl-1D-myo-inositol (1-18:1, 2-18:1)  (cytoplasm)
   Genes: Hanpo2_17384 or Hanpo2_92152
   Note: Included by getModelFromHomology

199. myo-inositol 1-phosphatase (r_0757), EC 3.1.3.25
   1D-myo-inositol 1-phosphate + H2O => myo-inositol + phosphate  (cytoplasm)
   Genes: YDR287W or YHR046C
   Note: Identified by MENECO to produce biomass components